Organism: Haematospirillum jordaniae. Proteins placed by automatic annotation (unreviewed entries).

Other members. Genes: acpP (AY555_05865, A0A143DDH4)

Pathway: KDO(2)-lipid A biosynthesis (glycolipid biosynthesis) in Haematospirillum jordaniae.
